MapMan bin: Vesicle trafficking > post-Golgi trafficking > target membrane fusion > membrane fusion complexes > Qc-type SNARE components > SFT12-group component
Species: Pisum sativum
Database: MapMan bin assignment (PLAZA 5.0)
Identifier: 22.3.5.1.4.5
Parent bin: Vesicle trafficking > post-Golgi trafficking > target membrane fusion > membrane fusion complexes > Qc-type SNARE components

Genes assigned to this bin (2):
- Psat2g066800
- Psat5g050000
